EMBL GEMs Methyloversatilis discipulorum FAM1: Pentose phosphate pathway
Organism: Methyloversatilis discipulorum FAM1
10 reactions and 8 genes.
The model file names no subsystems; reactions are grouped by the subsystem or pathway that their identifiers have in BiGG, VMH, KEGG or MetaCyc, so a group may be only a fragment of its pathway.

1. 6-phosphogluconate dehydratase (EDD), EC 4.2.1.12
   6-Phospho-D-gluconate -> 2-Dehydro-3-deoxy-D-gluconate 6-phosphate + H2O  (cytosol)
   Genes: METFAM1_RS0109565

2. 2-dehydro-3-deoxy-phosphogluconate aldolase (EDA), EC 4.1.2.55
   2-Dehydro-3-deoxy-D-gluconate 6-phosphate -> Glyceraldehyde 3-phosphate + Pyruvate  (cytosol)

3. Transaldolase (TALA), EC 2.2.1.2
   Glyceraldehyde 3-phosphate + Sedoheptulose 7-phosphate <-> D-Erythrose 4-phosphate + D-Fructose 6-phosphate  (cytosol)
   Genes: tal

4. Sedoheptulose 1,7-bisphosphate D-glyceraldehyde-3-phosphate-lyase (FBA3), EC 4.1.2.13
   Sedoheptulose 1,7-bisphosphate <-> Dihydroxyacetone phosphate + D-Erythrose 4-phosphate  (cytosol)
   Genes: fba

5. Transketolase (TKT2), EC 2.2.1.1
   D-Erythrose 4-phosphate + D-Xylulose 5-phosphate <-> D-Fructose 6-phosphate + Glyceraldehyde 3-phosphate  (cytosol)
   Genes: tkt

6. Transketolase (TKT1), EC 2.2.1.1
   Alpha-D-Ribose 5-phosphate + D-Xylulose 5-phosphate <-> Glyceraldehyde 3-phosphate + Sedoheptulose 7-phosphate  (cytosol)
   Genes: tkt

7. Phosphofructokinase (s7p) (PFK_3), EC 2.7.1.11
   ATP + Sedoheptulose 7-phosphate -> ADP + H+ + Sedoheptulose 1,7-bisphosphate  (cytosol)
   Genes: METFAM1_RS0105290

8. Glucose 6 phosphate isomerase (G6PI), EC 5.3.1.9
   D-Glucose 6-phosphate <-> Beta D glucose 6 phosphate  (cytosol)
   Genes: pgi

9. Ribose-5-phosphate isomerase (RPI), EC 5.3.1.6
   Alpha-D-Ribose 5-phosphate <-> D-Ribulose 5-phosphate  (cytosol)
   Genes: rpiA

10. Ribulose 5-phosphate 3-epimerase (RPE), EC 5.1.3.1
   D-Ribulose 5-phosphate <-> D-Xylulose 5-phosphate  (cytosol)
   Genes: rpe or rpe